Gluconeogenesis in Jeotgalibacillus campisalis

Class: Carbohydrate biosynthesis. Proteins placed by automatic annotation (unreviewed entries).

Member: fructose-bisphosphatase (EC 3.1.3.11). Genes: fbp (KR50_14500, A0A0C2S345)
  beta-D-fructose 1,6-bisphosphate + H2O = beta-D-fructose 6-phosphate + phosphate [RHEA:11064]
Member: glucose-6-phosphate isomerase (EC 5.3.1.9). Genes: pgi (KR50_31440, A0A0C2VHW6)
  alpha-D-glucose 6-phosphate = beta-D-fructose 6-phosphate [RHEA:11816]
Member: triose-phosphate isomerase (EC 5.3.1.1). Genes: tpiA (KR50_32950, A0A0C2R0C0)
  D-glyceraldehyde 3-phosphate = dihydroxyacetone phosphate [RHEA:18585]
Member: phosphoenolpyruvate carboxykinase (ATP) (EC 4.1.1.49). Genes: pckA (KR50_31190, A0A0C2V9C1)
  oxaloacetate + ATP = phosphoenolpyruvate + ADP + CO2 [RHEA:18617]
Member: L-serine ammonia-lyase (EC 4.3.1.17). Genes: KR50_18440 (A0A0C2VFK8)
  L-serine = pyruvate + NH4(+) [RHEA:19169]
